EMBL GEMs Anaerobacillus arseniciselenatis DSM 15340: Arginine and proline metabolism
Organism: Anaerobacillus arseniciselenatis DSM 15340
21 reactions and 24 genes.
The model file names no subsystems; reactions are grouped by the subsystem or pathway that their identifiers have in BiGG, VMH, KEGG or MetaCyc, so a group may be only a fragment of its pathway.

1. 4-aminobutyrate transaminase (ABTA), EC 2.6.1.19
   4-Aminobutanoate + 2-Oxoglutarate → L-Glutamate + Succinic semialdehyde  (cytosol)
   Genes: WP_071313280.1

2. N-acetylglutamate synthase (ACGS), EC 2.3.1.1
   Acetyl-CoA + L-Glutamate → N-Acetyl-L-glutamate + Coenzyme A + H+  (cytosol)
   Genes: WP_071313936.1

3. Acetylglutamate kinase (ACGK), EC 2.7.2.8
   N-Acetyl-L-glutamate + ATP → N-Acetyl-L-glutamyl 5-phosphate + ADP  (cytosol)
   Genes: WP_071313935.1

4. N-acetyl-g-glutamyl-phosphate reductase (AGPR), EC 1.2.1.38
   N-Acetyl-L-glutamate 5-semialdehyde + Nicotinamide adenine dinucleotide phosphate + Phosphate ⇌ N-Acetyl-L-glutamyl 5-phosphate + H+ + Nicotinamide adenine dinucleotide phosphate - reduced  (cytosol)
   Genes: WP_071313937.1

5. Acetylornithine transaminase (ACOTA), EC 2.6.1.11
   N2-Acetyl-L-ornithine + 2-Oxoglutarate ⇌ N-Acetyl-L-glutamate 5-semialdehyde + L-Glutamate  (cytosol)
   Genes: WP_071313934.1

6. Glutamate 5-kinase (GLU5K), EC 2.7.2.11
   ATP + L-Glutamate → ADP + L-Glutamate 5-phosphate  (cytosol)
   Genes: WP_071311899.1

7. Glutamate-5-semialdehyde dehydrogenase (G5SD), EC 1.2.1.41
   L-Glutamate 5-phosphate + H+ + Nicotinamide adenine dinucleotide phosphate - reduced → L-Glutamate 5-semialdehyde + Nicotinamide adenine dinucleotide phosphate + Phosphate  (cytosol)
   Genes: WP_071311900.1

8. L-glutamate 5-semialdehyde dehydratase (spontaneous) (G5SADs)
   L-Glutamate 5-semialdehyde → 1-Pyrroline-5-carboxylate + H+ + H2O  (cytosol)
   Genes: none (spontaneous)

9. 1-pyrroline-5-carboxylate dehydrogenase (P5CD), EC 1.5.1.12
   1-Pyrroline-5-carboxylate + 2 H2O + Nicotinamide adenine dinucleotide → L-Glutamate + H+ + Nicotinamide adenine dinucleotide - reduced  (cytosol)
   Genes: WP_071312493.1

10. Pyrroline-5-carboxylate reductase (P5CR), EC 1.5.1.2
   1-Pyrroline-5-carboxylate + 2 H+ + Nicotinamide adenine dinucleotide phosphate - reduced → Nicotinamide adenine dinucleotide phosphate + L-Proline  (cytosol)
   Genes: WP_071311618.1 or WP_071311901.1 or WP_071312100.1 or WP_071314615.1

11. Pyrroline-5-carboxylate reductase(nadh) (P5CRx), EC 1.5.99.8
   1-Pyrroline-5-carboxylate + 2 H+ + Nicotinamide adenine dinucleotide - reduced → Nicotinamide adenine dinucleotide + L-Proline  (cytosol)
   Genes: WP_071311618.1

12. Succinate-semialdehyde dehydrogenase (NAD) (SSALx), EC 1.2.1.24
   H2O + Nicotinamide adenine dinucleotide + Succinic semialdehyde → 2 H+ + Nicotinamide adenine dinucleotide - reduced + Succinate  (cytosol)
   Genes: WP_071311505.1 or WP_071312951.1

13. Succinate-semialdehyde dehydrogenase (NADP) (SSALy), EC 1.2.1.79
   H2O + Nicotinamide adenine dinucleotide phosphate + Succinic semialdehyde → 2 H+ + Nicotinamide adenine dinucleotide phosphate - reduced + Succinate  (cytosol)
   Genes: WP_071311505.1

14. Adenosylmethionine decarboxylase (ADMDC), EC 4.1.1.50
   S-Adenosyl-L-methionine + H+ → S-Adenosylmethioninamine + CO2  (cytosol)
   Genes: WP_071313302.1

15. Spermidine synthase (SPMS), EC 2.5.1.16
   S-Adenosylmethioninamine + Putrescine → 5-Methylthioadenosine + H+ + Spermidine  (cytosol)

16. Methylthioadenosine nucleosidase (MTAN), EC 3.2.2.9
   5-Methylthioadenosine + H2O → 5-Methylthio-D-ribose + Adenine  (cytosol)
   Genes: WP_071313798.1

17. Argininosuccinate synthase (ARGSS), EC 6.3.4.5
   L-Aspartate + ATP + L-Citrulline → AMP + N(omega)-(L-Arginino)succinate + H+ + Diphosphate  (cytosol)
   Genes: WP_071313725.1

18. Argininosuccinate lyase (ARGSL), EC 4.3.2.1
   N(omega)-(L-Arginino)succinate ⇌ L-Arginine + Fumarate  (cytosol)
   Genes: WP_071313726.1

19. Arginine decarboxylase (ARGDC), EC 4.1.1.19
   L-Arginine + H+ → Agmatine + CO2  (cytosol)
   Genes: WP_071314141.1

20. Agmatinase (AGMT), EC 3.5.3.11
   Agmatine + H2O → Putrescine + Urea  (cytosol)
   Genes: WP_084031528.1

21. Carbamoyl-phosphate synthase (glutamine-hydrolysing) (CBPS), EC 6.3.5.5
   2 ATP + L-Glutamine + H2O + Bicarbonate → 2 ADP + Carbamoyl phosphate + L-Glutamate + 2 H+ + Phosphate  (cytosol)
   Genes: (WP_071313932.1 and WP_071313933.1) or (WP_071314222.1 and WP_071314223.1)